Organism: Bacteroides muris (ex Afrizal et al. 2022). Proteins placed by automatic annotation (unreviewed entries).

Member: dTDP-4-dehydrorhamnose 3,5-epimerase (EC 5.1.3.13). Genes: rfbC (E5355_09280, A0A4S2AXT8)
  dTDP-4-dehydro-6-deoxy-alpha-D-glucose = dTDP-4-dehydro-beta-L-rhamnose [RHEA:16969]
Member: dTDP-4-dehydrorhamnose reductase (EC 1.1.1.133). Genes: rfbD (E5355_16460, A0A4S2AIR6), E5355_08360 (A0A4S2B046)
  dTDP-beta-L-rhamnose + NADP(+) = dTDP-4-dehydro-beta-L-rhamnose + NADPH + H(+) [RHEA:21796]

Pathway: dTDP-L-rhamnose biosynthesis (carbohydrate biosynthesis) in Bacteroides muris (ex Afrizal et al. 2022).
